Aromatic Compounds Degradation, B Ketoadipate pathway in Sporosarcina psychrophila DSM 6497
Subsystem of EMBL GEMs Sporosarcina psychrophila DSM 6497, a genome-scale metabolic model of Sporosarcina psychrophila DSM 6497. It holds 6 reactions and 3 genes.
The model file names no subsystems; reactions are grouped by the subsystem or pathway that their identifiers have in BiGG, VMH, KEGG or MetaCyc, so a group may be only a fragment of its pathway.

- 3-Dehydroshikimate -> H2O + 3,4-Dihydroxybenzoate in the cytosol. Dehydroshikimate dehydratase (EC 4.2.1.118), no gene assigned.
- O2 + 3,4-Dihydroxybenzoate -> 2 H+ + Cis,cis-Butadiene-1,2,4-tricarboxylate in the cytosol. Protocatechuate 3 4 dioxygenase (EC 1.13.11.3), no gene assigned.
- H+ + Cis,cis-Butadiene-1,2,4-tricarboxylate -> 4-Carboxymuconolactone in the cytosol. MUCCY kt (EC 5.5.1.2), no gene assigned.
- H+ + 4-Carboxymuconolactone -> CO2 + 5-Oxo-4,5-dihydrofuran-2-acetate in the cytosol. 4CMLCL kt (EC 4.1.1.44), encoded by WP_067212447.1.
- H2O + 5-Oxo-4,5-dihydrofuran-2-acetate -> H+ + 3-Oxoadipate in the cytosol. 3-oxoadipate enol-lactone hydrolase (EC 3.1.1.24), encoded by WP_067205172.1 or WP_067212589.1.
- Succinyl-CoA + 3-Oxoadipate -> 3-Oxoadipyl-CoA + Succinate in the cytosol. 3-oxoadipate CoA-transferase (EC 2.8.3.6), no gene assigned.